Gut microbiome atlas model msp_0149: Reactions with no subsystem (part 1 of 3)
Organism: unclassified Bacteroides (metagenomic species pangenome msp_0149)
509 reactions.

- NADH + H+ + CoA-disulfide -> NAD + 2 CoA in the cytosol. CoA:NAD+ oxidoreductase (EC 1.8.1.14), no gene assigned.
- Phosphate + PPi -> H2O + Triphosphate in the cytosol. Triphosphate phosphohydrolase (EC 3.6.1.25, 3.6.1.1), no gene assigned.
- ADP + H+ + Triphosphate -> ATP + PPi in the cytosol. ATP:polyphosphate phosphotransferase (EC 2.7.4.1), no gene assigned.
- AMP + H+ + Triphosphate <-> ADP + PPi in the cytosol. adenylate kinase (Inorganic triphosphate) (EC 2.7.4.3), no gene assigned.
- NH3 + S-Inosyl-L-homocysteine -> H2O + S-Adenosyl-homocysteine + H+ in the cytosol. S-Adenosyl-L-homocysteine aminohydrolase (EC 3.5.4.28), no gene assigned.
- 2 S-Adenosyl-L-methionine + 2 H+ + Uroporphyrin III <-> 2 S-Adenosyl-homocysteine + Sirohydrochlorin in the cytosol. S-Adenosyl-L-methionine:uroporphyrin-III C-methyltransferase (EC 2.1.1.107), no gene assigned.
- 2 S-Adenosyl-L-methionine + UroporphyrinogenIII <-> 2 S-Adenosyl-homocysteine + 4 H+ + Sirohydrochlorin in the cytosol. uroporphyrinogen methyltransferase (EC 2.1.1.107), no gene assigned.
- 2 S-Adenosyl-L-methionine + dTDP-3-amino-3,4,6-trideoxy-D-glucose <-> 2 S-Adenosyl-homocysteine + dTDP-alpha-D-desosamine in the cytosol. S-adenosyl-L-methionine:dTDP-3-amino-3,4,6-trideoxy-D-glucoseN-methyltransferase (dTDP-D-desosamine-forming) (EC 2.1.1.-), no gene assigned.
- Fe2+ + Sirohydrochlorin <-> 2 H+ + Siroheme in the cytosol. sirohydrochlorin ferrochelatase, no gene assigned.
- 54.613 H2O + 59.98 ATP + 0.001787 NAD + 4.5e-05 NADH + 0.000335 NADPH + 0.000112 NADP + 0.000168 CoA + 0.01128 NH3 + 0.000223 FAD + 0.000223 Pyridoxal phosphate + 0.000223 S-Adenosyl-L-methionine + 0.000279 Acetyl-CoA + 0.2557 L-Glutamate + 0.000223 Heme + 0.003008 Mn2+ + 0.5953 Glycine + 0.003008 Zn2+ + 0.4991 L-Alanine + 0.2091 GTP + 0.3334 L-Lysine + 0.2342 L-Aspartate + 0.000223 GSH + 0.00376 Sulfate + 0.2874 L-Arginine + 0.1298 CTP + 0.2557 L-Glutamine + 0.2097 L-Serine + 0.000223 TPP + 0.003008 Cu2+ + 0.1493 L-Methionine + 0.1401 UTP + 0.004512 Ca2+ + 0.05523 L-Tryptophan + 0.18 L-Phenylalanine + 0.134 L-Tyrosine + 3.1e-05 Malonyl-CoA + 9.8e-05 Succinyl-CoA + 0.08899 L-Cysteine + 0.000223 Tetrahydrofolate + 0.004512 Cl- + 0.4378 L-Leucine + 0.02481 dATP + 0.03327 Putrescine + 0.0921 L-Histidine + 0.000223 5-10-Methylenetetrahydrofolate + 0.2148 L-Proline + 0.2342 L-Asparagine + 0.003008 Co2+ + 0.4119 L-Valine + 0.2465 L-Threonine + 0.000223 10-Formyltetrahydrofolate + 0.000223 Chorismate + 0.000223 Riboflavin + 0.02561 dGTP + 0.007519 Mg + 0.006744 Spermidine + 0.2823 L-Isoleucine + 0.000223 5-Methyltetrahydrofolate + 0.02561 dCTP + 0.02481 TTP + 0.000223 Siroheme + 5.5e-05 Bactoprenyl diphosphate + 0.006767 Fe2+ + 0.006767 fe3 + 0.001345 two linked disacharide tripeptide murein units (uncrosslinked, middle of chain) + 0.000605 two disacharide linked murein units, tripeptide crosslinked tetrapeptide (A2pm->D-ala) (middle of chain) + 0.005381 two linked disacharide tetrapeptide murein units (uncrosslinked, middle of chain) + 0.005448 two disacharide linked murein units, tetrapeptide corsslinked tetrapeptide (A2pm->D-ala) (middle of chain) + 0.000673 three disacharide linked murein units (tetrapeptide crosslinked tetrapeptide (A2pm->D-ala) & tetrapeptide corsslinked tetrapeptide (A2pm->D-ala)) (middle of chain) -> 59.81 ADP + 58.8062 Phosphate + 0.7498 PPi + 59.81 H+ + Biomass in the cytosol. Biomass_Bacteria, no gene assigned.
- CoA + 2-Amino-acetoacetate -> Acetyl-CoA + Glycine in the cytosol. Acetyl-CoA:glycine C-acetyltransferase (EC 2.3.1.29), no gene assigned.
- Acetyl-CoA + Maltose -> CoA + Acetyl-maltose in the cytosol. Acetyl-CoA:maltose O-acetyltransferase (EC 2.3.1.79), no gene assigned.
- Acetyl-CoA + Bekanamycin -> CoA + H+ + N6'-Acetylkanamycin-B in the cytosol. Acetyl-CoA:kanamycin-B N6'-acetyltransferase (EC 2.3.1.82), no gene assigned.
- Acetyl-CoA + Chloramphenicol -> CoA + Chloramphenicol 3-acetate in the cytosol. Acetyl-CoA:chloramphenicol O3-acetyltransferase (EC 2.3.1.28), no gene assigned.
- Acetate + Acyl-CoA <-> Acetyl-CoA + Alkanate in the cytosol. Acyl-CoA:acetate CoA-transferase (EC 2.8.3.8), no gene assigned.
- Acetyl-CoA + beta-D-Galactoside -> CoA + 6-Acetyl-beta-D-galactoside in the cytosol. Acyl-CoA:beta-D-galactoside 6-acetyltransferase (EC 2.3.1.18), no gene assigned.
- Acetyl-CoA + D-Glucose -> CoA + 6-Acetyl-D-glucose in the cytosol. D-glucose O-acetyltransferase (EC 2.3.1.79), no gene assigned.
- Acetyl-CoA + Hexanoate <-> Acetate + Hexanoyl-CoA in the cytosol. Acetyl-CoA:hexanoate-CoA transferase (EC 2.8.3.8), no gene assigned.
- Acetyl-CoA + Spermidine -> CoA + H+ + N8-Acetylspermidine in the cytosol. Spermidine acetyltransferase (N8) (EC 2.3.1.57), no gene assigned.
- 6 NADPH + Acetyl-CoA + 8 H+ + 3 Malonyl-CoA -> 2 H2O + 6 NADP + 4 CoA + 3 CO2 + octanoate in the cytosol. fatty acid synthase (n-C8:0), lumped reaction (EC 2.3.1.85), no gene assigned.
- ATP + CoA + H+ + octanoate -> PPi + AMP + Octanoyl-CoA in the cytosol. fatty-acid-CoA ligase (octanoate transport via vectoral Co-A coupling) (EC 6.2.1.3), no gene assigned.
- 2 NADPH + 3 H+ + Malonyl-CoA + octanoate -> H2O + 2 NADP + CoA + CO2 + Decanoate in the cytosol. fatty acid synthase (n-C10:0) (EC 2.3.1.85), no gene assigned.
- ATP + CoA + H+ + Decanoate -> PPi + AMP + Decanoyl-CoA in the cytosol. fatty-acid-CoA ligase (decanoate transport via vectoral Co-A coupling) (EC 6.2.1.3), no gene assigned.
- 2 NADPH + 3 H+ + Malonyl-CoA + Decanoate -> H2O + 2 NADP + CoA + CO2 + ddca in the cytosol. fatty acid synthase (n-C12:0) (EC 2.3.1.85), no gene assigned.
- ATP + CoA + H+ + ddca -> PPi + AMP + Lauroyl-CoA in the cytosol. fatty-acid-CoA ligase (dodecanoate transport via vectoral Co-A coupling) (EC 6.2.1.3), no gene assigned.
- 2 NADPH + 3 H+ + Malonyl-CoA + ddca -> H2O + 2 NADP + CoA + CO2 + Myristic acid in the cytosol. fatty acid synthase (n-C14:0) (EC 2.3.1.85), no gene assigned.
- 2 NADPH + 3 H+ + Malonyl-CoA + Myristic acid -> H2O + 2 NADP + CoA + CO2 + Palmitate in the cytosol. fatty acid synthase (n-C16:0) (EC 2.3.1.85), no gene assigned.
- 2 NADPH + 3 H+ + Malonyl-CoA + Palmitate -> H2O + 2 NADP + CoA + CO2 + ocdca in the cytosol. fatty acid synthase (n-C18:0) (EC 2.3.1.85), no gene assigned.
- ATP + CoA + H+ + ocdca -> PPi + AMP + strcoa in the cytosol. fatty-acid-CoA ligase (octadecanoate transport via vectoral Co-A coupling) (EC 6.2.1.3), no gene assigned.
- Glycerol-3-phosphate + 0.1 Palmitoyl-CoA + 0.03 strcoa + 0.03 Myristoyl-CoA + 0.07 fa11coa + 0.17 fa12coa + 0.01 fa1coa + 0.2 fa3coa + 0.34 fa4coa + 0.05 fa6coa <-> CoA + 0.01 1ag3p_BS in the cytosol. G3POA_BS (EC 2.3.1.15), no gene assigned.
- Glycerol-3-phosphate + 0.1 Palmitoyl-CoA + 0.03 strcoa + 0.03 Myristoyl-CoA + 0.07 Iso-C17:0 CoA + 0.17 Anteiso-C17:0 CoA + 0.01 Iso-C14:0 CoA + 0.2 Iso-C15:0 CoA + 0.34 Anteiso-C15:0 CoA + 0.05 Iso-C16:0 CoA <-> CoA + 0.01 1ag3p_BS in the cytosol. glycerol-3-phosphate O-acyltransferase (EC 2.3.1.15), no gene assigned.
- strcoa + 1-octadecanoyl-sn-glycerol 3-phosphate -> CoA + 1,2-dioctadecanoyl-sn-glycerol 3-phosphate in the cytosol. stearoyl-1-acylglycerol-3-phosphate O-acyltransferase (EC 2.3.1.51), no gene assigned.
- CTP + 1,2-dioctadecanoyl-sn-glycerol 3-phosphate <-> PPi + CDP-1,2-dioctadecanoylglycerol in the cytosol. CDP-diacylglycerol synthetase (n-C18:0) (EC 2.7.7.41), no gene assigned.
- L-Serine + CDP-1,2-dioctadecanoylglycerol -> CMP + H+ + phosphatidylserine dioctadecanoyl in the cytosol. Phosphatidylserine syntase (n-C18:0) (EC 2.7.8.8), no gene assigned.
- 2 H+ + phosphatidylserine dioctadecanoyl <-> CO2 + phosphatidylethanolamine dioctadecanoyl in the cytosol. Phosphatidylserine decarboxylase (n-C18:0) (EC 4.1.1.65), no gene assigned.
- 6 NADPH + 9 H+ + 3 Malonyl-CoA + ocdca -> 3 H2O + 6 NADP + 3 CoA + 3 CO2 + tetracosanoate in the cytosol. fatty acid synthase (n-C24:0), lumped reaction (EC 2.3.1.85), no gene assigned.
- 2 NADPH + 3 H+ + Malonyl-CoA + tetracosanoate -> H2O + 2 NADP + CoA + CO2 + hexacosanoate in the cytosol. fatty acid synthase (n-C26:0) (EC 2.3.1.85), no gene assigned.
- ATP + CoA + H+ + hexacosanoate -> PPi + AMP + Hexacosanoyl-CoA in the cytosol. fatty-acid--CoA ligase (n-C26:0), peroxisomal (EC 6.2.1.3), no gene assigned.
- ATP + CoA + H+ + tetracosanoate -> PPi + AMP + Lignoceroyl-CoA in the cytosol. fatty-acid--CoA ligase (n-C24:0), peroxisomal (EC 6.2.1.3), no gene assigned.
- 2 Acetyl-CoA + Spermine -> 2 CoA + 2 H+ + N1,N12-Diacetylspermine in the cytosol. Spermidine acetyltransferase (spermine) (EC 2.3.1.57), no gene assigned.
- Acetyl-CoA + Phosphinothricin <-> CoA + N-Acetylphinothricin in the cytosol. acetyl-CoA:phosphinothricin N-acetyltransferase (EC 2.3.1.183), no gene assigned.
- H2O + Glycodeoxycholate <-> Glycine + Deoxycholate in the cytosol. Glycodeoxycholate amidohydrolase (EC 3.5.1.24), no gene assigned.
- H2O + L-Prolinylglycine <-> Glycine + L-Proline in the cytosol. aminopeptidase (pro-gly) (EC 3.4.11.2), no gene assigned.
- Glycine + H+ + Lipoamide <-> CO2 + S-aminomethyldihydrolipoamide in the cytosol. glycine-cleavage complex (lipoamide), mitochondrial (EC 1.4.4.2), no gene assigned.
- Tetrahydrofolate + S-aminomethyldihydrolipoamide <-> NH3 + 5-10-Methylenetetrahydrofolate + Dihydrolipoamide in the cytosol. glycine-cleavage system (lipoamide) irreversible, mitochondrial (EC 2.1.2.10), no gene assigned.
- 5-10-Methylenetetrahydrofolate + FADH2 <-> FAD + 5-Methyltetrahydrofolate in the cytosol. 5-Methyltetrahyfrofolate:(acceptor) oxidoreductase (EC 1.5.1.20, 1.7.99.5), no gene assigned.
- 5-10-Methylenetetrahydrofolate + FADH2 + tRNA UpsiC -> FAD + Tetrahydrofolate + tRNA TpsiC in the cytosol. 5,10-Methylenetetrahydrofolate:tRNA-UpsiC (EC 2.1.1.74), no gene assigned.
- NAD + Tetrahydrofolate -> NADH + 3 H+ + Folate in the cytosol. 5,6,7,8-Tetrahydrofolate:NAD+ oxidoreductase (EC 1.5.1.3), no gene assigned.
- NADP + Tetrahydrofolate -> NADPH + 3 H+ + Folate in the cytosol. 5,6,7,8-Tetrahydrofolate:NADP+ oxidoreductase (EC 1.5.1.3), no gene assigned.
- 5-10-Methylenetetrahydrofolate + dUMP + FMNH2 <-> FMN + Tetrahydrofolate + dTMP in the cytosol. TMDSf (EC 2.1.1.45), no gene assigned.
- CoA + Pyruvate + FMN + H+ -> CO2 + Acetyl-CoA + FMNH2 in the cytosol. PDH2 (EC 1.2.7.1), no gene assigned.
- NAD + Dihydrolipoamide <-> NADH + H+ + Lipoamide in the cytosol. Dihydrolipoamide:NAD+ oxidoreductase (EC 1.8.1.4), no gene assigned.
- Glycine + H+ + L-Cysteine + D-Xylulose5-phosphate + O-Acetyl-L-homoserine -> 3 H2O + CO2 + NH3 + Pyruvate + Acetate + GABA + 4-Methyl-5--2-phosphoethyl-thiazole in the cytosol. thiazole phosphate synthesis (xylulose 5-phosphate), yeast-specific, no gene assigned.
- H2O + Cystathionine <-> NH3 + Pyruvate + Homocysteine in the cytosol. Cystathionine L-homocysteine-lyase (deaminating) (EC 4.4.1.8), no gene assigned.
- TPP + ALCTT <-> Pyruvate + 2-Hydroxyethyl-ThPP in the cytosol. 2-Acetolactate pyruvate-lyase (carboxylating) (EC 2.2.1.6), no gene assigned.
- NADH + Pyruvate + H+ + L-Norvaline -> H2O + NAD + (2S)-2-{[1-(R)-Carboxyethyl]amino}pentanoate in the cytosol. (2S)-2-{[1-(R)-carboxyethyl]amino}pentanoate dehydrogenase (NAD+, (EC 1.5.1.28), no gene assigned.
- CoA + Pyruvate + Oxidizedferredoxin -> CO2 + Acetyl-CoA + H+ + Reducedferredoxin in the cytosol. rxn05938 (EC 1.2.7.1), no gene assigned.
- 2 L-Glutamate + Oxidizedferredoxin <-> 2-Oxoglutarate + L-Glutamine + 2 H+ + Reducedferredoxin in the cytosol. L-Glutamate:ferredoxin oxidoreductase (transaminating) (EC 1.4.7.1), no gene assigned.
- 2-Oxoglutarate + 4-Hydroxy-L-glutamate <-> L-Glutamate + 4-Hydroxy-2-oxoglutarate in the cytosol. 4-Hydroxy-L-glutamate:2-oxoglutarate aminotransferase (EC 2.6.1.23, 2.6.1.1), no gene assigned.
- ATP + L-Glutamate + 10-Formyltetrahydrofolate -> ADP + Phosphate + H+ + 10-Formyl-THF-L-glutamate in the cytosol. 10-Formyltetrahydrofolate:L-glutamate ligase (ADP-forming) (EC 6.3.2.12, 6.3.2.17), no gene assigned.
- ATP + L-Glutamate + 10-Formyl-THF-L-glutamate -> ADP + Phosphate + H+ + 10-Formyl-THF-polyglutamate in the cytosol. 10-Formyltetrahydrofolyl L-glutamate:L-glutamate gamma-ligase (EC 6.3.2.17), no gene assigned.
- NADPH + CO2 + 2-Oxoglutarate -> NADP + 2 H+ + Oxalosuccinate in the cytosol. Oxalosuccinate:NADP+ oxidoreductase (decarboxylating) (EC 1.1.1.42), no gene assigned.
- CO2 + H+ + Succinyl-CoA + Reducedferredoxin <-> CoA + 2-Oxoglutarate + Oxidizedferredoxin in the cytosol. 2-oxoglutarate synthase (rev) (EC 1.2.7.3), no gene assigned.
- NADH + 2-Oxoglutarate + H+ -> NAD + 2-Hydroxyglutarate in the cytosol. rxn11732 (EC 1.1.1.95), no gene assigned.
- 2 Oxidizedferredoxin + H2 -> 2 H+ + 2 Reducedferredoxin in the cytosol. Reduced ferredoxin:H+ oxidoreductase (EC 1.12.7.2), no gene assigned.
- CoA + 2-Oxobutyrate + Oxidizedferredoxin <-> CO2 + H+ + Propionyl-CoA + Reducedferredoxin in the cytosol. 2-oxobutanoate:ferredoxin 2-oxidoreductase (CoA-propionylating) (EC 1.2.7.1, 1.2.7.2), no gene assigned.
- CO2 + H+ + S-2-(Indol-3-yl)acetyl-CoA + Reducedferredoxin -> CoA + Indolepyruvate + Oxidizedferredoxin in the cytosol. 3-(indol-3-yl)pyruvate:ferredoxin oxidoreductase (EC 1.2.7.8), no gene assigned.
- Pyruvate + H+ + Protein N-pros-phosphohistidine -> Phosphoenolpyruvate + Protein histidine in the cytosol. Phosphoenolpyruvate:protein-L-histidine N-pros-phosphotransferase (EC 2.7.3.9), no gene assigned.
- Phosphoenolpyruvate + CDP -> Pyruvate + CTP in the cytosol. CTP:pyruvate O2-phosphotransferase (EC 2.7.1.40), no gene assigned.
- Pyruvate + dCTP <-> Phosphoenolpyruvate + dCDP in the cytosol. rxn90004 (EC 2.7.1.40), no gene assigned.
- UDP + Phosphoenolpyruvate -> Pyruvate + UTP in the cytosol. UTP:pyruvate O2-phosphotransferase (EC 2.7.1.40), no gene assigned.
- Pyruvate + TTP <-> Phosphoenolpyruvate + dTDP in the cytosol. rxn90005 (EC 2.7.1.40), no gene assigned.
- Phosphoenolpyruvate + IDP -> Pyruvate + ITP in the cytosol. ITP:pyruvate O2-phosphotransferase (EC 2.7.1.40), no gene assigned.
- ITP + D-fructose-6-phosphate -> IDP + D-fructose-1,6-bisphosphate in the cytosol. ITP:D-fructose-6-phosphate 1-phosphotransferase (EC 2.7.1.11), no gene assigned.
- AMP + ITP <-> ADP + IDP in the cytosol. adentylate kinase (ITP) (EC 2.7.4.3), no gene assigned.
- ITP + Sedoheptulose7-phosphate -> IDP + Sedoheptulose 1,7-bisphosphate in the cytosol. ITP:Sedoheptulose 7-phosphate 1-phosphotransferase (EC 2.7.1.11), no gene assigned.
- UTP + D-fructose-6-phosphate -> UDP + D-fructose-1,6-bisphosphate in the cytosol. UTP:D-fructose-6-phosphate 1-phosphotransferase (EC 2.7.1.11), no gene assigned.
- UTP + Sedoheptulose7-phosphate -> UDP + Sedoheptulose 1,7-bisphosphate in the cytosol. UTP:Sedoheptulose 7-phosphate 1-phosphotransferase (EC 2.7.1.11), no gene assigned.
- CTP + D-fructose-6-phosphate -> CDP + D-fructose-1,6-bisphosphate in the cytosol. CTP:D-fructose-6-phosphate 1-phosphotransferase (EC 2.7.1.11), no gene assigned.
- CTP + Sedoheptulose7-phosphate -> CDP + Sedoheptulose 1,7-bisphosphate in the cytosol. CTP:Sedoheptulose 7-phosphate 1-phosphotransferase (EC 2.7.1.11), no gene assigned.
- CTP + 1,2-didodecanoyl-sn-glycerol 3-phosphate <-> PPi + CDP-1,2-didodecanoylglycerol in the cytosol. CDP-diacylglycerol synthetase (n-C12:0) (EC 2.7.7.41), no gene assigned.
- L-Serine + CDP-1,2-didodecanoylglycerol -> CMP + H+ + phosphatidylserine didodecanoyl in the cytosol. Phosphatidylserine syntase (n-C12:0) (EC 2.7.8.8), no gene assigned.
- 2 H+ + phosphatidylserine didodecanoyl <-> CO2 + phosphatidylethanolamine didodecanoyl in the cytosol. Phosphatidylserine decarboxylase (n-C12:0) (EC 4.1.1.65), no gene assigned.
- CTP + 1,2-ditetradecanoyl-sn-glycerol 3-phosphate <-> PPi + CDP-1,2-ditetradecanoylglycerol in the cytosol. CDP-diacylglycerol synthetase (n-C14:0) (EC 2.7.7.41), no gene assigned.
- L-Serine + CDP-1,2-ditetradecanoylglycerol -> CMP + H+ + phosphatidylserine ditetradecanoyl in the cytosol. Phosphatidylserine syntase (n-C14:0) (EC 2.7.8.8), no gene assigned.
- 2 H+ + phosphatidylserine ditetradecanoyl <-> CO2 + phosphatidylethanolamine ditetradecanoyl in the cytosol. Phosphatidylserine decarboxylase (n-C14:0) (EC 4.1.1.65), no gene assigned.
- CTP + 1,2-ditetradec-7-enoyl-sn-glycerol 3-phosphate <-> PPi + CDP-1,2-ditetradec-7-enoylglycerol in the cytosol. CDP-diacylglycerol synthetase (n-C14:1) (EC 2.7.7.41), no gene assigned.
- L-Serine + CDP-1,2-ditetradec-7-enoylglycerol -> CMP + H+ + phosphatidylserine ditetradec-7-enoyl in the cytosol. Phosphatidylserine syntase (n-C14:1) (EC 2.7.8.8), no gene assigned.
- 2 H+ + phosphatidylserine ditetradec-7-enoyl <-> CO2 + phosphatidylethanolamine ditetradec-7-enoyl in the cytosol. Phosphatidylserine decarboxylase (n-C14:1) (EC 4.1.1.65), no gene assigned.
- CTP + 1,2-dihexadecanoyl-sn-glycerol 3-phosphate <-> PPi + CDP-1,2-dihexadecanoylglycerol in the cytosol. CDP-diacylglycerol synthetase (n-C16:0) (EC 2.7.7.41), no gene assigned.
- L-Serine + CDP-1,2-dihexadecanoylglycerol -> CMP + H+ + phosphatidylserine dihexadecanoyl in the cytosol. Phosphatidylserine syntase (n-C16:0) (EC 2.7.8.8), no gene assigned.
- 2 H+ + phosphatidylserine dihexadecanoyl <-> CO2 + phosphatidylethanolamine dihexadecanoyl in the cytosol. Phosphatidylserine decarboxylase (n-C16:0) (EC 4.1.1.65), no gene assigned.
- CTP + 1,2-dihexadec-9-enoyl-sn-glycerol 3-phosphate <-> PPi + CDP-1,2-dihexadec-9-enoylglycerol in the cytosol. CDP-diacylglycerol synthetase (n-C16:1) (EC 2.7.7.41), no gene assigned.
- L-Serine + CDP-1,2-dihexadec-9-enoylglycerol -> CMP + H+ + phosphatidylserine dihexadec-9-enoyl in the cytosol. Phosphatidylserine syntase (n-C16:1) (EC 2.7.8.8), no gene assigned.
- 2 H+ + phosphatidylserine dihexadec-9-enoyl <-> CO2 + phosphatidylethanolamine dihexadec-9enoyl in the cytosol. Phosphatidylserine decarboxylase (n-C16:1) (EC 4.1.1.65), no gene assigned.
- 2 S-Adenosyl-L-methionine + phosphatidylethanolamine dihexadec-9enoyl -> 2 S-Adenosyl-homocysteine + 3 H+ + cyclopropane phosphatidylethanolamine dihexadec-9,10-cyclo-anoyl in the cytosol. cyclopropane fatty acid synthase (Phosphatidylethanolamine, n-C16:0) (EC 2.1.1.79), no gene assigned.
- CTP + 1,2-dioctadec-11-enoyl-sn-glycerol 3-phosphate <-> PPi + CDP-1,2-dioctadec-11-enoylglycerol in the cytosol. CDP-diacylglycerol synthetase (n-C18:1) (EC 2.7.7.41), no gene assigned.
- L-Serine + CDP-1,2-dioctadec-11-enoylglycerol -> CMP + H+ + phosphatidylserine dioctadec-11-enoyl in the cytosol. Phosphatidylserine syntase (n-C18:1) (EC 2.7.8.8), no gene assigned.
- 2 H+ + phosphatidylserine dioctadec-11-enoyl <-> CO2 + phosphatidylethanolamine dioctadec-11-enoyl in the cytosol. Phosphatidylserine decarboxylase (n-C18:1) (EC 4.1.1.65), no gene assigned.
- 2 S-Adenosyl-L-methionine + phosphatidylethanolamine dioctadec-11-enoyl -> 2 S-Adenosyl-homocysteine + 3 H+ + cyclopropane phosphatidylethanolamine dioctadec-11,12-cyclo-anoyl in the cytosol. cyclopropane fatty acid synthase (Phosphatidylethanolamine, n-C18:0) (EC 2.1.1.79), no gene assigned.
- CTP + flavodoxin (reduced) <-> H2O + dCTP + flavodoxin (oxidized) in the cytosol. ribonucleoside-triphosphate reductase (CTP) (flavodoxin), no gene assigned.
- NADPH + H+ + flavodoxin (oxidized) <-> NADP + flavodoxin (reduced) in the cytosol. flavodoxin reductase (NADPH) (EC 1.18.1.2), no gene assigned.
- ATP + flavodoxin (reduced) <-> H2O + dATP + flavodoxin (oxidized) in the cytosol. ribonucleoside-triphosphate reductase (ATP) (flavodoxin), no gene assigned.
- H+ + dATP + 3-Phosphoglycerate <-> dADP + 1,3-Bisphospho-D-glycerate in the cytosol. rxn90003 (EC 2.7.2.3), no gene assigned.
- H+ + 3-Phosphoglycerate + dGTP <-> 1,3-Bisphospho-D-glycerate + dGDP in the cytosol. rxn90002 (EC 2.7.2.3), no gene assigned.
- CTP + Mevalonic acid -> CDP + 5-phosphomevalonate in the cytosol. mevalonate kinase (ctp) (EC 2.7.1.36), no gene assigned.
- CTP + L-Cysteine + 4-phosphopantothenate -> Phosphate + H+ + CDP + (R)-4'-Phosphopantothenoyl-L-cysteine in the cytosol. phosphopantothenate-cysteine ligase (EC 6.3.2.5), no gene assigned.
- CTP + 1,2-diisoheptadecanoyl-sn-glycerol 3-phosphate <-> PPi + CDP-1,2-diisoheptadecanoylglycerol in the cytosol. isoheptadecanoyl-phosphatidate cytidylyltransferase (EC 2.7.7.41), no gene assigned.
- L-Serine + CDP-1,2-diisoheptadecanoylglycerol -> CMP + H+ + Diisoheptadecanoylphosphatidylserine in the cytosol. isoheptadecanoyl-CDPdiacylglycerol-serine O-phosphatidyltransferase (EC 2.7.8.8), no gene assigned.
- CTP + 1,2-dianteisoheptadecanoyl-sn-glycerol 3-phosphate <-> PPi + CDP-1,2-dianteisoheptadecanoylglycerol in the cytosol. anteisoheptadecanoyl-phosphatidate cytidylyltransferase (EC 2.7.7.41), no gene assigned.
- L-Serine + CDP-1,2-dianteisoheptadecanoylglycerol -> CMP + H+ + Dianteisoheptadecanoylphosphatidylserine in the cytosol. anteisoheptadecanoyl-CDPdiacylglycerol-serine O-phosphatidyltransferase (EC 2.7.8.8), no gene assigned.
- CTP + 1,2-diisotetradecanoyl-sn-glycerol 3-phosphate <-> PPi + CDP-1,2-diisotetradecanoylglycerol in the cytosol. isotetradecanoyl-phosphatidate cytidylyltransferase (EC 2.7.7.41), no gene assigned.
- L-Serine + CDP-1,2-diisotetradecanoylglycerol -> CMP + H+ + Diisotetradecanoylphosphatidylserine in the cytosol. isotetradecanoyl-CDPdiacylglycerol-serine O-phosphatidyltransferase (EC 2.7.8.8), no gene assigned.
- CTP + 1,2-diisopentadecanoyl-sn-glycerol 3-phosphate <-> PPi + CDP-1,2-diisopentadecanoylglycerol in the cytosol. isopentadecanoyl-phosphatidate cytidylyltransferase (EC 2.7.7.41), no gene assigned.
- L-Serine + CDP-1,2-diisopentadecanoylglycerol -> CMP + H+ + Diisopentadecanoylphosphatidylserine in the cytosol. isopentadecanoyl-CDPdiacylglycerol-serine O-phosphatidyltransferase (EC 2.7.8.8), no gene assigned.
- CTP + 1,2-dianteisopentadecanoyl-sn-glycerol 3-phosphate <-> PPi + CDP-1,2-dianteisopentadecanoylglycerol in the cytosol. anteisopentadecanoyl-phosphatidate cytidylyltransferase (EC 2.7.7.41), no gene assigned.
- L-Serine + CDP-1,2-dianteisopentadecanoylglycerol -> CMP + H+ + Dianteisopentadecanoylphosphatidylserine in the cytosol. anteisopentadecanoyl-CDPdiacylglycerol-serine O-phosphatidyltransferase (EC 2.7.8.8), no gene assigned.
- CTP + 1,2-diisohexadecanoyl-sn-glycerol 3-phosphate <-> PPi + CDP-1,2-diisohexadecanoylglycerol in the cytosol. isohexadecanoyl-phosphatidate cytidylyltransferase (EC 2.7.7.41), no gene assigned.
- L-Serine + CDP-1,2-diisohexadecanoylglycerol -> CMP + H+ + Diisohexadecanoylphosphatidylserine in the cytosol. isohexadecanoyl-CDPdiacylglycerol-serine O-phosphatidyltransferase (EC 2.7.8.8), no gene assigned.
- 2-Oxobutyrate + 2-Hydroxyethyl-ThPP -> TPP + 2-Aceto-2-hydroxybutanoate in the cytosol. (S)-2-Aceto-2-hydroxybutanoate pyruvate-lyase (carboxylating) (EC 2.2.1.6), no gene assigned.
- TPP + D-Xylulose5-phosphate <-> Glyceraldehyde3-phosphate + 2-(1,2-Dihydroxyethyl)-TPP in the cytosol. D-xylulose-5-phosphate:thiamin diphosphate (EC 2.2.1.1, 2.2.1.3), no gene assigned.
- TPP + Sedoheptulose7-phosphate <-> ribose-5-phosphate + 2-(1,2-Dihydroxyethyl)-TPP in the cytosol. D-Sedoheptulose-7-phosphate:thiamin diphosphate (EC 2.2.1.1), no gene assigned.
- L-Serine + Homocysteine -> H2O + Cystathionine in the cytosol. L-Serine hydro-lyase (adding homocysteine) (EC 4.2.1.22), no gene assigned.
- Phosphate + Glycine + 2 H+ + trdrd -> H2O + NH3 + Acetylphosphate + trdox in the cytosol. acetyl-phosphate ammonia:thioredoxin disulfide (EC 1.21.4.2), no gene assigned.
- H2O + Methanamine + Acetylphosphate + trdox <-> Phosphate + 2 H+ + Sarcosine + trdrd in the cytosol. acetyl-phosphate methylamine:thioredoxin disulfide (EC 1.21.4.3), no gene assigned.
- APS + trdrd -> AMP + Sulfite + trdox in the cytosol. APSPTi (EC 1.8.4.10), no gene assigned.
- H2O + trdox + Peptide-L-methionine <-> trdrd + Peptide-L-methionine (S)-S-oxide in the cytosol. peptide-L-methionine:thioredoxin-disulfide S-oxidoreductase (EC 1.8.4.11), no gene assigned.
- H2S2O3 + O-Acetyl-L-serine + trdrd -> Acetate + Sulfite + L-Cysteine + trdox in the cytosol. cysteine synthase (Thiosulfate) (EC 4.2.99.8, 2.5.1.47, 2.5.1.49), no gene assigned.
- H2O + L-Methionine + trdox <-> trdrd + L-Methionine (S)-S-oxide in the cytosol. L-methionine:thioredoxin-disulfide S-oxidoreductase (EC 1.8.4.11, 1.8.4.13), no gene assigned.
- trdrd + Ribonucleoside diphosphate -> H2O + 2'-Deoxyribonucleoside diphosphate + trdox in the cytosol. 2'-Deoxyribonucleoside diphosphate:oxidized-thioredoxin (EC 1.17.4.1), no gene assigned.
- H2O + trdox + Peptide-L-methionine <-> trdrd + Peptide-L-methionine (R)-S-oxide in the cytosol. peptide-methionine:thioredoxin-disulfide S-oxidoreductase (EC 1.8.4.12), no gene assigned.
- Ribonucleoside triphosphate + trdrd -> H2O + 2'-Deoxyribonucleoside triphosphate + trdox in the cytosol. 2'-Deoxyribonucleoside triphosphate:oxydized-thioredoxin (EC 1.17.4.2), no gene assigned.
- L-Proline + Ubiquinone-8 -> H+ + 1-Pyrroline-5-carboxylate + Ubiquinol-8 in the cytosol. proline oxidase (EC 1.5.1.2), no gene assigned.
- H2O + Taurodeoxycholate <-> Taurine + Deoxycholate in the cytosol. Taurodeoxycholate amidohydrolase (EC 3.5.1.24), no gene assigned.
- D-mannose-6-phosphate <-> D-fructose-6-phosphate in the cytosol. D-Mannose-6-phosphate ketol-isomerase (EC 5.3.1.8), no gene assigned.
- PPi + D-fructose-6-phosphate -> Phosphate + H+ + D-fructose-1,6-bisphosphate in the cytosol. Pyrophosphate:D-fructose-6-phosphate 1-phosphotransferase (EC 2.7.1.90), no gene assigned.
- D-glucose-6-phosphate <-> D-fructose-6-phosphate in the cytosol. D-Glucose-6-phosphate ketol-isomerase (EC 5.3.1.9), no gene assigned.
- Inositol 1-phosphate <-> D-glucose-6-phosphate in the cytosol. 1L-myo-Inositol-1-phosphate lyase (isomerizing) (EC 5.5.1.4), no gene assigned.
- H2O + Glycerophosphodiester -> Alcohol + Glycerol-3-phosphate in the cytosol. Glycerophosphodiester glycerophosphohydrolase (EC 3.1.4.46), no gene assigned.
- H2O + Alcohol + R-S-S-R -> 2 RSH + ROOH in the cytosol. thiol-containing-reductant:hydroperoxide oxidoreductase (EC 1.11.1.15), no gene assigned.
- 2 RSH + ROOH <-> H2O + ROH + R-S-S-R in the cytosol. thiol-containing-reductant:hydroperoxide oxidoreductase (EC 1.11.1.15), no gene assigned.
- Glycerol-3-phosphate + Dodecanoyl-ACP -> ACP + 1-dodecanoyl-sn-glycerol 3-phosphate in the cytosol. glycerol-3-phosphate acyltransferase (C12:0) (EC 2.3.1.15), no gene assigned.
- CoA + Myristoyl-ACP <-> Myristoyl-CoA + ACP in the cytosol. tetradecanoyl-ACP:[acyl-carrier-protein] transferase (EC 2.3.1.1), no gene assigned.
- Glycerol-3-phosphate + Myristoyl-CoA -> CoA + 1-tetradecanoyl-sn-glycerol 3-phosphate in the cytosol. myristoyl-glycerol-3-phosphate O-acyltransferase (EC 2.3.1.15), no gene assigned.
- Myristoyl-ACP + 1-tetradecanoyl-sn-glycerol 3-phosphate -> ACP + 1,2-ditetradecanoyl-sn-glycerol 3-phosphate in the cytosol. 1-tetradecanoyl-sn-glycerol 3-phosphate O-acyltransferase (n-C14:0) (EC 2.3.1.51), no gene assigned.
- Tetradecenoyl-ACP + 1-tetradec-7-enoyl-sn-glycerol 3-phosphate <-> ACP + 1,2-ditetradec-7-enoyl-sn-glycerol 3-phosphate in the cytosol. 1-tetradec-7-enoyl-sn-glycerol 3-phosphate O-acyltransferase (n-C14:1) (EC 2.3.1.51), no gene assigned.
- Octadecenoyl-ACP + 1-octadec-11-enoyl-sn-glycerol 3-phosphate <-> ACP + 1,2-dioctadec-11-enoyl-sn-glycerol 3-phosphate in the cytosol. 1-octadec-7-enoyl-sn-glycerol 3-phosphate O-acyltransferase (n-C18:1) (EC 2.3.1.51), no gene assigned.
- Glycerol-3-phosphate + Tetradecenoyl-ACP <-> ACP + 1-tetradec-7-enoyl-sn-glycerol 3-phosphate in the cytosol. glycerol-3-phosphate acyltransferase (C14:1) (EC 2.3.1.15), no gene assigned.
- Glycerol-3-phosphate + Octadecenoyl-ACP <-> ACP + 1-octadec-11-enoyl-sn-glycerol 3-phosphate in the cytosol. glycerol-3-phosphate acyltransferase (C18:1) (EC 2.3.1.15), no gene assigned.
- H2O + 1-octadec-11-enoyl-sn-glycerol 3-phosphate -> H+ + Glycerol-3-phosphate + octadecenoate in the cytosol. Lysophospholipase L1 (2-acylglycerophosphotidate, n-C18:1) (periplasm) (EC 3.1.1.5), no gene assigned.
- Glycerol-3-phosphate + Myristoyl-ACP -> ACP + 1-tetradecanoyl-sn-glycerol 3-phosphate in the cytosol. glycerol-3-phosphate acyltransferase (C14:0) (EC 2.3.1.15), no gene assigned.
- H2O + 1-tetradecanoyl-sn-glycerol 3-phosphate -> H+ + Glycerol-3-phosphate + Myristic acid in the cytosol. Lysophospholipase L1 (2-acylglycerophosphotidate, n-C14:0) (periplasm) (EC 3.1.1.5), no gene assigned.
- Glycerol-3-phosphate + Palmitoyl-ACP -> ACP + 1-hexadecanoyl-sn-glycerol 3-phosphate in the cytosol. glycerol-3-phosphate acyltransferase (C16:0) (EC 2.3.1.15), no gene assigned.
- Palmitoyl-ACP + 1-hexadecanoyl-sn-glycerol 3-phosphate -> ACP + 1,2-dihexadecanoyl-sn-glycerol 3-phosphate in the cytosol. 1-hexadecanoyl-sn-glycerol 3-phosphate O-acyltransferase (n-C16:0) (EC 2.3.1.51), no gene assigned.
- H2O + 1-hexadecanoyl-sn-glycerol 3-phosphate -> H+ + Glycerol-3-phosphate + Palmitate in the cytosol. Lysophospholipase L1 (2-acylglycerophosphotidate, n-C16:0) (periplasm) (EC 3.1.1.5), no gene assigned.
- Glycerol-3-phosphate + Hexadecenoyl-ACP -> ACP + 1-hexadec-9-enoyl-sn-glycerol 3-phosphate in the cytosol. glycerol-3-phosphate acyltransferase (C16:1) (EC 2.3.1.15), no gene assigned.
- Hexadecenoyl-ACP + 1-hexadec-9-enoyl-sn-glycerol 3-phosphate -> ACP + 1,2-dihexadec-9-enoyl-sn-glycerol 3-phosphate in the cytosol. 1-hexadec-7-enoyl-sn-glycerol 3-phosphate O-acyltransferase (n-C16:1) (EC 2.3.1.51), no gene assigned.
- H2O + 1-hexadec-9-enoyl-sn-glycerol 3-phosphate -> H+ + Glycerol-3-phosphate + hexadecenoate in the cytosol. Lysophospholipase L1 (2-acylglycerophosphotidate, n-C16:1) (periplasm) (EC 3.1.1.5), no gene assigned.
- Glycerol-3-phosphate + Octadecanoyl-ACP -> ACP + 1-octadecanoyl-sn-glycerol 3-phosphate in the cytosol. glycerol-3-phosphate acyltransferase (C18:0) (EC 2.3.1.15), no gene assigned.
- Octadecanoyl-ACP + 1-octadecanoyl-sn-glycerol 3-phosphate -> ACP + 1,2-dioctadecanoyl-sn-glycerol 3-phosphate in the cytosol. 1-octadecanoyl-sn-glycerol 3-phosphate O-acyltransferase (n-C18:0) (EC 2.3.1.51), no gene assigned.
- H2O + 1-octadecanoyl-sn-glycerol 3-phosphate -> H+ + Glycerol-3-phosphate + ocdca in the cytosol. Lysophospholipase L1 (2-acylglycerophosphotidate, n-C18:0) (periplasm) (EC 3.1.1.5), no gene assigned.
- Glycerol-3-phosphate + Palmitoyl-CoA -> CoA + 1-hexadecanoyl-sn-glycerol 3-phosphate in the cytosol. palmitoyl-glycerol-3-phosphate O-acyltransferase (EC 2.3.1.15), no gene assigned.
- Palmitoyl-CoA + 1-hexadecanoyl-sn-glycerol 3-phosphate -> CoA + 1,2-dihexadecanoyl-sn-glycerol 3-phosphate in the cytosol. palmitoyl-1-acylglycerol-3-phosphate O-acyltransferase (EC 2.3.1.51), no gene assigned.
- Glycerol-3-phosphate + fa11coa -> CoA + 1-isoheptadecanoyl-sn-glycerol 3-phosphate in the cytosol. isoheptadecanoyl-glycerol-3-phosphate O-acyltransferase (EC 2.3.1.15), no gene assigned.
- fa11coa + 1-isoheptadecanoyl-sn-glycerol 3-phosphate -> CoA + 1,2-diisoheptadecanoyl-sn-glycerol 3-phosphate in the cytosol. isoheptadecanoyl-1-acylglycerol-3-phosphate O-acyltransferase (EC 2.3.1.51), no gene assigned.
- Glycerol-3-phosphate + fa12coa -> CoA + 1-anteisoheptadecanoyl-sn-glycerol 3-phosphate in the cytosol. anteisoheptadecanoyl-glycerol-3-phosphate O-acyltransferase (EC 2.3.1.15), no gene assigned.
- fa12coa + 1-anteisoheptadecanoyl-sn-glycerol 3-phosphate -> CoA + 1,2-dianteisoheptadecanoyl-sn-glycerol 3-phosphate in the cytosol. anteisoheptadecanoyl-1-acylglycerol-3-phosphate O-acyltransferase (EC 2.3.1.51), no gene assigned.
- Glycerol-3-phosphate + fa1coa -> CoA + 1-isotetradecanoyl-sn-glycerol 3-phosphate in the cytosol. isotetradecanoyl-glycerol-3-phosphate O-acyltransferase (EC 2.3.1.15), no gene assigned.